Organism: Selaginella moellendorffii
Source: MapMan bin assignment (PLAZA 5.0)

Genes assigned to this bin (1):
- SMO358G0270

MapMan bin: Multi-process regulation > phosphatidylinositol and inositol phosphate system > degradation > 5-phosphatase activities > type-II inositol-polyphosphate 5-phosphatase
Identifier: 27.5.2.4.2
Parent bin: Multi-process regulation > phosphatidylinositol and inositol phosphate system > degradation > 5-phosphatase activities
